# RNA polymerase - Candidatus Amoebophilus asiaticus
KEGG pathway aas03020
Organism: Candidatus Amoebophilus asiaticus (Prokaryotes > Bacteria > Bacteroidota > Amoebophilus)
Genes are placed on KEGG's reference pathway by orthology. The organism may not use every step.
Class: Genetic Information Processing > Transcription

## Genes
* Aasi_1396: hypothetical protein [K03043; EC 2.7.7.6]
* Aasi_1395: hypothetical protein [K03046; EC 2.7.7.6]
* Aasi_0170: DNA-directed RNA polymerase, alpha subunit [K03040; EC 2.7.7.6]
